Pathway: Carbon fixation pathways in prokaryotes - Xanthomonas cannabis DAR41331
KEGG pathway xcd00720
Organism: Xanthomonas cannabis DAR41331
Projected from a reference pathway through KEGG orthologs, so not all of it need apply to this organism.
Only part of this genome's gene assignments is listed here.
Class: Metabolism > Energy metabolism

## Reactions
* Acetyl-CoA => Malonyl-CoA. ATP + Acetyl-CoA + HCO3- <=> ADP + Orthophosphate + Malonyl-CoA (R00742, EC 6.4.1.2). Catalysed by acetyl-CoA carboxylase, biotin carboxylase subunit: accC (RZV17_02660); acetyl-CoA carboxylase carboxyl transferase subunit beta: accD (RZV17_13025).
* Phosphoenolpyruvate => Oxaloacetate. Orthophosphate + Oxaloacetate <=> H2O + Phosphoenolpyruvate + CO2 (R00345, EC 4.1.1.31). Catalysed by phosphoenolpyruvate carboxylase: ppc (RZV17_04240).
* Succinate => Succinyl-CoA. ATP + Succinate + CoA <=> ADP + Orthophosphate + Succinyl-CoA (R00405, EC 6.2.1.5). Catalysed by succinyl-CoA synthetase alpha subunit: sucD (RZV17_15330); succinyl-CoA synthetase beta subunit: sucC (RZV17_15335).
* Isocitrate => cis-Aconitate. Isocitrate <=> cis-Aconitate + H2O (R01900, EC 4.2.1.3). Catalysed by aconitate hydratase 2 / 2-methylisocitrate dehydratase: acnB (RZV17_09475).
* cis-Aconitate => Citrate. Citrate <=> cis-Aconitate + H2O (R01325, EC 4.2.1.3). Catalysed by aconitate hydratase 2 / 2-methylisocitrate dehydratase: acnB.
* 10-Formyltetrahydrofolate => 5,10-Methenyltetrahydrofolate. 5,10-Methenyltetrahydrofolate + H2O <=> 10-Formyltetrahydrofolate + H+ (R01655, EC 3.5.4.9). Catalysed by methylenetetrahydrofolate dehydrogenase (NADP+) / methenyltetrahydrofolate cyclohydrolase: folD (RZV17_11165).
* 5,10-Methenyltetrahydrofolate => 5,10-Methylenetetrahydrofolate. 5,10-Methylenetetrahydrofolate + NADP+ <=> 5,10-Methenyltetrahydrofolate + NADPH (R01220, EC 1.5.1.5). Catalysed by methylenetetrahydrofolate dehydrogenase (NADP+) / methenyltetrahydrofolate cyclohydrolase: folD.
* Acetate => Acetyl-CoA. ATP + Acetate + CoA <=> AMP + Diphosphate + Acetyl-CoA (R00235, EC 6.2.1.1). Catalysed by acetyl-CoA synthetase: acs (RZV17_19280).
